L-phenylalanine biosynthesis in Arcicella rosea

Class: Amino-acid biosynthesis. Proteins placed by automatic annotation (unreviewed entries).

Sub-pathway: phenylpyruvate from prephenate
Step 1 of 1: prephenate dehydratase (EC 4.2.1.51); chorismate mutase (EC 5.4.99.5). Genes: HNP25_003964 (A0A841ENI8)
  prephenate + H(+) = 3-phenylpyruvate + CO2 + H2O [RHEA:21648]
  chorismate = prephenate [RHEA:13897]
